A KEGG organism pathway
Organism: Malaciobacter molluscorum (Prokaryotes > Bacteria > Campylobacterota > Malaciobacter)
Projected from a reference pathway through KEGG orthologs, so not all of it need apply to this organism.

Reaction sequence 1 (genes listed for only part of it)
Step 1: 3-Phospho-D-glycerate => 3-Phosphonooxypyruvate. 3-Phospho-D-glycerate + NAD+ <=> 3-Phosphonooxypyruvate + NADH + H+ (R01513, EC 1.1.1.95). Catalysed by D-3-phosphoglycerate dehydrogenase / 2-oxoglutarate reductase: serA (AMOL_0324).
Step 2: 3-Phosphonooxypyruvate => O-Phospho-L-serine. Reaction R04173. No gene is listed for this step.
Step 3: O-Phospho-L-serine => L-Serine. O-Phospho-L-serine + H2O <=> L-Serine + Orthophosphate (R00582, EC 3.1.3.3). Catalysed by phosphoserine phosphatase: serB (AMOL_2476).

Reaction sequence 2 (genes listed for only part of it)
Step 1: Formaldehyde => Glycerone. Reaction R01440. No gene is listed for this step.
Step 2: Glycerone => Glycerone phosphate. Reaction R01011. No gene is listed for this step.
Step 3: Glycerone phosphate <=> D-Fructose 1,6-bisphosphate. D-Fructose 1,6-bisphosphate <=> Glycerone phosphate + D-Glyceraldehyde 3-phosphate (R01068, EC 4.1.2.13). Catalysed by fructose-bisphosphate aldolase, class II: fbaA (AMOL_0425).
Step 4: D-Fructose 1,6-bisphosphate => D-Fructose 6-phosphate. D-Fructose 1,6-bisphosphate + H2O <=> D-Fructose 6-phosphate + Orthophosphate (R00762, EC 3.1.3.11). Catalysed by fructose-1,6-bisphosphatase I: fbp (AMOL_1439).

Further reactions
  Glycine => L-Serine. 5,10-Methylenetetrahydrofolate + Glycine + H2O <=> Tetrahydrofolate + L-Serine (R00945, EC 2.1.2.1). Catalysed by glycine hydroxymethyltransferase: glyA2 (AMOL_0035), glyA1 (AMOL_0759).
  2-Phospho-D-glycerate <=> Phosphoenolpyruvate. 2-Phospho-D-glycerate <=> Phosphoenolpyruvate + H2O (R00658, EC 4.2.1.11). Catalysed by enolase 1/2/3: eno (AMOL_2622).
  Oxaloacetate => (S)-Malate. (S)-Malate + NAD+ <=> Oxaloacetate + NADH + H+ (R00342, EC 1.1.1.37). Catalysed by malate dehydrogenase: mdh (AMOL_1787).
  Acetate <=> Acetyl phosphate. ATP + Acetate <=> ADP + Acetyl phosphate (R00315, EC 2.7.2.1). Catalysed by acetate kinase: ackA1 (AMOL_0533), ackA2 (AMOL_0535).
  Acetyl phosphate <=> Acetyl-CoA. Acetyl-CoA + Orthophosphate <=> CoA + Acetyl phosphate (R00230, EC 2.3.1.8). Catalysed by phosphate acetyltransferase: pta (AMOL_0534).
  Acetate <=> Acetyl-CoA. ATP + Acetate + CoA <=> AMP + Diphosphate + Acetyl-CoA (R00235, EC 6.2.1.1). Catalysed by acetyl-CoA synthetase: AMOL_1358.
  (2R)-3-Sulfolactate => 3-Sulfopyruvate. (2R)-3-Sulfolactate + NAD+ <=> 3-Sulfopyruvate + NADH + H+ (R07136, EC 1.1.1.37). Catalysed by malate dehydrogenase: mdh.
  L-Serine => 5,10-Methylenetetrahydromethanopterin. L-Serine + 5,6,7,8-Tetrahydromethanopterin <=> 5,10-Methylenetetrahydromethanopterin + Glycine + H2O (R09099, EC 2.1.2.1). Catalysed by glycine hydroxymethyltransferase: glyA2, glyA1.
  2-Phospho-D-glycerate <=> 3-Phospho-D-glycerate (R01518, EC 5.4.2.12). Catalysed by 2,3-bisphosphoglycerate-independent phosphoglycerate mutase: pgm (AMOL_2322).
  Formate => CO2. Formate + NAD+ <=> H+ + CO2 + NADH (R00519, EC 1.17.1.9). Catalysed by formate dehydrogenase major subunit: fdhFc (AMOL_0970), fdhF (AMOL_0976), fdhA (AMOL_0981); formate dehydrogenase iron-sulfur subunit: fdhGI1 (AMOL_0971), fdhGI2 (AMOL_0977), fdhGII (AMOL_0982); formate dehydrogenase subunit gamma: fdhC1 (AMOL_0972), fdhC2 (AMOL_0978), fdhC3 (AMOL_0983).
  Methylamine => Formaldehyde. Methylamine + H2O + 2 Amicyanin <=> Formaldehyde + Ammonia + 2 Reduced amicyanin + 2 H+ (R00606, EC 1.4.9.1). Catalysed by quinohemoprotein amine dehydrogenase: AMOL_1804.
  Trimethylamine N-oxide => Trimethylamine. Trimethylamine + 2 Ferricytochrome c + H2O <=> Trimethylamine N-oxide + 2 Ferrocytochrome c + 2 H+ (R02560, EC 1.7.2.3). Catalysed by trimethylamine-N-oxide reductase (cytochrome c): AMOL_1713, AMOL_2279.

Name of this pathway: Methane metabolism - Malaciobacter molluscorum
KEGG pathway amol00680
Class: Metabolism > Energy metabolism

Methane is metabolized principally by methanotrophs and methanogens in the global carbon cycle. Methanotrophs consume methane as the only source of carbon, while methanogens produce methane as a metabolic byproduct. Methylotrophs, which are microorganisms that can obtain energy for growth by oxidizing one-carbon compounds, such as methanol and methane, are situated between methanotrophs and methanogens. Methanogens can obtain energy for growth by converting a limited number of substrates to methane under anaerobic conditions. Three types of methanogenic pathways are known: CO2 to methane, methanol to methane, and acetate to methane. Methanogens use 2-mercaptoethanesulfonate (CoM; coenzyme M) as the terminal methyl carrier in methanogenesis and have four enzymes for CoM biosynthesis. Coenzyme B-Coenzyme M heterodisulfide reductase (Hdr), requiring for the final reaction steps of methanogenic pathway, is divided into two types: cytoplasmic HdrABC in most methanogens and membrane-bound HdrED in Methanosarcina species. In methanotrophs and methyltrophs methane is oxidized to form formaldehyde, which is at the diverging point for further oxidation to CO2 for energy source and assimilation for biosynthesis. There are three pathways that convert formaldehyde to C2 or C3 compounds: serine pathway, ribulose monophosphate pathway, and xylulose monophosphate pathway. The first two pathways are found in prokaryotes and the third is found in yeast. As a special case of methylotrophs, various amines can be used as carbon sources in trimethylamine metabolism.
